Organism: Aminipila luticellarii JN-18, genome GCF_004103735.1 (Clostridia); 8 of 12 orthologous groups of one pathway present.

- ArgA, N-acetylglutamate synthase (COG1246; EC 2.3.1.1): EQM06_RS03710 (WP_128745056.1, 153 aa)
- ArgD, Acetylornithine aminotransferase (COG0160; EC 2.6.1.11): EQM06_RS05005 (WP_128745283.1, 451 aa)
- ArgE, Acetylornithine deacetylase (COG0624; EC 3.5.1.16): EQM06_RS02365 (WP_128744822.1, 425 aa), EQM06_RS10810 (WP_164914439.1, 488 aa)
- CarA, Carbamoylphosphate synthase small subunit (COG0505; EC 6.3.5.5): EQM06_RS09015 (WP_128746067.1, 361 aa)
- CarB, Carbamoylphosphate synthase large subunit (COG0458; EC 6.3.5.5): EQM06_RS09010 (WP_128746065.1, 1060 aa), EQM06_RS09280 (WP_128746153.1, 374 aa)
- ArgF, Ornithine carbamoyltransferase (COG0078; EC 2.1.3.3): EQM06_RS05055 (WP_128745293.1, 334 aa)
- ArgG, Argininosuccinate synthase (COG0137; EC 6.3.4.5): EQM06_RS04520 (WP_128745193.1, 422 aa)
- ArgH, Argininosuccinate lyase (COG0165; EC 4.3.2.1): EQM06_RS11680 (WP_128746536.1, 461 aa)
Not found in this genome: ArgJ (COG1364), ArgB (COG0548), ArgC (COG0002), ArgD (COG4992)

Pathway or system: Arginine biosynthesis.
